A KEGG organism pathway
Organism: Bufo gargarizans (Asiatic toad) (Eukaryotes > Animals > Amphibians > Anura)
Derived from the reference map by orthology, which does not show that the pathway is active here.

Genes
- DNTT (122942221): DNA nucleotidylexotransferase [K00977; EC 2.7.7.31]
- POLL (122919916): DNA polymerase lambda isoform X1 [K03512; EC 2.7.7.7, 4.2.99.-]
- 122927408: DNA-directed DNA/RNA polymerase mu-like isoform X1 [K03513; EC 2.7.7.7]
- FEN1 (122920576): flap endonuclease 1 [K04799; EC 3.1.-.-]
- PRKDC (122938497): DNA-dependent protein kinase catalytic subunit isoform X1 [K06642; EC 2.7.11.1]
- LIG4 (122930939): DNA ligase 4 [K10777; EC 6.5.1.1]
- MRE11 (122930897): double-strand break repair protein MRE11 [K10865]
- XRCC6 (122943165): X-ray repair cross-complementing protein 6 [K10884]
- XRCC5 (122945053): X-ray repair cross-complementing protein 5 [K10885]
- XRCC4 (122924678): DNA repair protein XRCC4 [K10886]
- DCLRE1C (122927835): protein artemis isoform X1 [K10887; EC 3.1.-.-]
- NHEJ1 (122945229): non-homologous end-joining factor 1 [K10980]

This pathway is Non-homologous end-joining - Bufo gargarizans (Asiatic toad).
KEGG pathway bgar03450
Class: Genetic Information Processing > Replication and repair
